Organism: Magnolia biondii
Source: MapMan bin assignment (PLAZA 5.0)

Auxin efflux transporter (24):
MBI03_g11306_MAGBIO MBI04_g35161_MAGBIO MBI07_g16918_MAGBIO MBI07_g22284_MAGBIO MBI08_g00978_MAGBIO MBI08_g17321_MAGBIO MBI08_g20554_MAGBIO MBI09_g14137_MAGBIO MBI11_g07445_MAGBIO MBI12_g14796_MAGBIO MBI12_g27789_MAGBIO MBI12_g29383_MAGBIO MBI12_g33639_MAGBIO MBI12_g47909_MAGBIO MBI13_g04201_MAGBIO MBI13_g40742_MAGBIO MBI16_g09345_MAGBIO MBI16_g23751_MAGBIO MBI16_g31447_MAGBIO MBI18_g37247_MAGBIO MBI19_g02465_MAGBIO MBI19_g12593_MAGBIO MBI19_g17697_MAGBIO MBI19_g33683_MAGBIO

Auxin transporter (6):
MBI01_g22966_MAGBIO, MBI01_g22967_MAGBIO, MBI01_g22968_MAGBIO, MBI08_g06883_MAGBIO, MBI10_g07298_MAGBIO, MBI15_g31020_MAGBIO

MapMan bin: Solute transport > carrier-mediated transport > BART superfamily > AEC family
Identifier: 24.2.5.2
Parent bin: Solute transport > carrier-mediated transport > BART superfamily
Child terms with annotated genes: Solute transport > carrier-mediated transport > BART superfamily > AEC family > auxin efflux transporter (PIN) (24); Solute transport > carrier-mediated transport > BART superfamily > AEC family > auxin transporter (PILS) (6)
